Cell wall organisation > cellulose > cellulose synthase complex (CSC) > CSC assembly > regulatory protein (STELLO)
Fragaria vesca, MapMan bin assignment (PLAZA 5.0)

Identifier: 21.1.1.2.1
Parent bin: Cell wall organisation > cellulose > cellulose synthase complex (CSC) > CSC assembly

Genes assigned to this bin (2):
- FvH4_6g23790
- FvH4_7g01460
